One subsystem of EMBL GEMs Nocardia asteroides NBRC 15531, a genome-scale metabolic model of Nocardia asteroides NBRC 15531: 3 reactions and 2 genes.
The model file names no subsystems; reactions are grouped by the subsystem or pathway that their identifiers have in BiGG, VMH, KEGG or MetaCyc, so a group may be only a fragment of its pathway.

1. HPA permease
   H+ [periplasm] + 3 Hydroxyphenylacetic acid [periplasm] => H+ [cytosol] + 3 Hydroxyphenylacetic acid [cytosol]
   Genes: EL493_RS30750

2. HPA monooxygenase, EC 1.14.14.9
   H+ + NADH + O2 + 3 Hydroxyphenylacetic acid => H2O + NAD+ + 3-4-Dihydroxyphenylacetate  (cytosol)

3. Phenylacetic acid transport via outer membrane porin
   Phenylacetic acid [extracellular space] <=> Phenylacetic acid [periplasm]
   Genes: EL493_RS04275

Genes: EL493_RS30750, EL493_RS04275

Subsystem: Aromatic Acid Breakdown